MapMan bin: Protein homeostasis > ubiquitin-proteasome system > ubiquitin-fold protein conjugation > URM conjugation > ubiquitin-fold protein (URM1)
Species: Marchantia polymorpha
Database: MapMan bin assignment (MapMan store resource 538)
Identifier: 19.2.2.7.1
Parent bin: Protein homeostasis > ubiquitin-proteasome system > ubiquitin-fold protein conjugation > URM conjugation

Genes assigned to this bin (1):
- mapoly0004s0131
